# Riboflavin metabolism - Candidatus Electrothrix laxa
KEGG pathway elax00740
Organism: Candidatus Electrothrix laxa (Prokaryotes > Bacteria > Thermodesulfobacteriota > Electrothrix)
Genes are placed on KEGG's reference pathway by orthology. The organism may not use every step.
Only part of this genome's gene assignments is listed here.
Class: Metabolism > Metabolism of cofactors and vitamins

Reactions
* GTP => 2,5-Diamino-6-(5-phospho-D-ribosylamino)pyrimidin-4(3H)-one. GTP + 4 H2O <=> Formate + 2,5-Diamino-6-(5-phospho-D-ribosylamino)pyrimidin-4(3H)-one + 2 Orthophosphate (R00425, EC 3.5.4.25). Catalysed by 3,4-dihydroxy 2-butanone 4-phosphate synthase / GTP cyclohydrolase II: KKHLCK_12695.
* 2,5-Diamino-6-(5-phospho-D-ribosylamino)pyrimidin-4(3H)-one => 5-Amino-6-(5'-phosphoribosylamino)uracil. 2,5-Diamino-6-(5-phospho-D-ribosylamino)pyrimidin-4(3H)-one + H2O <=> 5-Amino-6-(5'-phosphoribosylamino)uracil + Ammonia (R03459, EC 3.5.4.26). Catalysed by diaminohydroxyphosphoribosylaminopyrimidine deaminase / 5-amino-6-(5-phosphoribosylamino)uracil reductase: ribD (KKHLCK_12190).
* 5-Amino-6-(5'-phosphoribosylamino)uracil => 5-Amino-6-(5'-phospho-D-ribitylamino)uracil. 5-Amino-6-(5'-phospho-D-ribitylamino)uracil + NADP+ <=> 5-Amino-6-(5'-phosphoribosylamino)uracil + NADPH + H+ (R03458, EC 1.1.1.193). Catalysed by diaminohydroxyphosphoribosylaminopyrimidine deaminase / 5-amino-6-(5-phosphoribosylamino)uracil reductase: ribD.
* D-Ribulose 5-phosphate => L-3,4-Dihydroxybutan-2-one 4-phosphate. D-Ribulose 5-phosphate <=> L-3,4-Dihydroxybutan-2-one 4-phosphate + Formate (R07281, EC 4.1.99.12). Catalysed by 3,4-dihydroxy 2-butanone 4-phosphate synthase / GTP cyclohydrolase II: KKHLCK_12695.
* 5-Amino-6-(1-D-ribitylamino)uracil + L-3,4-Dihydroxybutan-2-one 4-phosphate => 6,7-Dimethyl-8-(D-ribityl)lumazine. 5-Amino-6-(1-D-ribitylamino)uracil + L-3,4-Dihydroxybutan-2-one 4-phosphate <=> 6,7-Dimethyl-8-(D-ribityl)lumazine + 2 H2O + Orthophosphate (R04457, EC 2.5.1.78). Catalysed by 6,7-dimethyl-8-ribityllumazine synthase: ribE (KKHLCK_12910).
* Dimethylallyl phosphate + Reduced FMN => Prenylated FMNH2. Dimethylallyl phosphate + Reduced FMN <=> Prenylated FMNH2 + Orthophosphate (R11225, EC 2.5.1.129). Catalysed by flavin prenyltransferase: ubiX (KKHLCK_07770).
